Tetrahydrobiopterin biosynthesis in Schistosoma margrebowiei

Class: Cofactor biosynthesis. Proteins placed by automatic annotation (unreviewed entries).

Other members. Genes: SMRZ_LOCUS6109 (A0A183LQN4)
